AMP biosynthesis via de novo pathway in Lentzea jiangxiensis

Class: Purine metabolism. Proteins placed by automatic annotation (unreviewed entries).

Sub-pathway: AMP from IMP
Step 1 of 2: adenylosuccinate synthase (EC 6.3.4.4). Genes: purA (SAMN05421507_101694, A0A1H0F9V7), purA (SAMN05421507_116146, A0A1H0W0W5)
  IMP + L-aspartate + GTP = N(6)-(1,2-dicarboxyethyl)-AMP + GDP + phosphate + 2 H(+) [RHEA:15753]
Step 2 of 2: adenylosuccinate lyase (EC 4.3.2.2). Genes: SAMN05421507_116117 (A0A1H0VZW6)
  (2S)-2-[5-amino-1-(5-phospho-beta-D-ribosyl)imidazole-4-carboxamido]succinate = 5-amino-1-(5-phospho-beta-D-ribosyl)imidazole-4-carboxamide + fumarate [RHEA:23920]
  N(6)-(1,2-dicarboxyethyl)-AMP = fumarate + AMP [RHEA:16853]
